Beta-alanine biosynthesis in Gossypium darwinii

Class: Amino-acid biosynthesis. Proteins placed by automatic annotation (unreviewed entries).

Other members. Genes: ES288_D09G206900v1 (A0A5D2BGL6), ES288_A09G206500v1 (A0A5D2FB30)
